A KEGG organism pathway
Organism: Aurantimicrobium photophilum (Prokaryotes > Bacteria > Actinomycetota > Aurantimicrobium)
The steps and any description are KEGG's general ones. This genome's genes are matched to them by orthology.

## Reaction sequence 1 (genes listed for only part of it)
1) GTP => Formamidopyrimidine nucleoside triphosphate. GTP + H2O <=> Formamidopyrimidine nucleoside triphosphate (R00428, EC 3.5.4.16). Catalysed by GTP cyclohydrolase IA: AURMO_00127.
2) Formamidopyrimidine nucleoside triphosphate => 2,5-Diaminopyrimidine nucleoside triphosphate. Formamidopyrimidine nucleoside triphosphate + H2O <=> 2,5-Diaminopyrimidine nucleoside triphosphate + Formate (R05046, EC 3.5.4.16). Catalysed by GTP cyclohydrolase IA: AURMO_00127.
3) 2,5-Diaminopyrimidine nucleoside triphosphate <=> 2,5-Diamino-6-(5'-triphosphoryl-3',4'-trihydroxy-2'-oxopentyl)-amino-4-oxopyrimidine (R05048, EC 3.5.4.16). Catalysed by GTP cyclohydrolase IA: AURMO_00127.
4) 2,5-Diamino-6-(5'-triphosphoryl-3',4'-trihydroxy-2'-oxopentyl)-amino-4-oxopyrimidine => 7,8-Dihydroneopterin 3'-triphosphate. 7,8-Dihydroneopterin 3'-triphosphate + H2O <=> 2,5-Diamino-6-(5'-triphosphoryl-3',4'-trihydroxy-2'-oxopentyl)-amino-4-oxopyrimidine (R04639, EC 3.5.4.16). Catalysed by GTP cyclohydrolase IA: AURMO_00127.
5) 7,8-Dihydroneopterin 3'-triphosphate => Dihydroneopterin phosphate. Reaction R04638. No gene is listed for this step.
6) Dihydroneopterin phosphate => 7,8-Dihydroneopterin. Reaction R04621. No gene is listed for this step.
7) 7,8-Dihydroneopterin => 6-(Hydroxymethyl)-7,8-dihydropterin. 7,8-Dihydroneopterin <=> Glycolaldehyde + 6-(Hydroxymethyl)-7,8-dihydropterin (R03504, EC 4.1.2.25). Catalysed by 7,8-dihydroneopterin aldolase/epimerase/oxygenase: AURMO_00129.
8) 6-(Hydroxymethyl)-7,8-dihydropterin => 6-Hydroxymethyl-7,8-dihydropterin diphosphate. ATP + 6-(Hydroxymethyl)-7,8-dihydropterin <=> AMP + 6-Hydroxymethyl-7,8-dihydropterin diphosphate (R03503, EC 2.7.6.3). Catalysed by 2-amino-4-hydroxy-6-hydroxymethyldihydropteridine diphosphokinase: AURMO_00130.
9) From the product of step 7: 6-(Hydroxymethyl)-7,8-dihydropterin => Dihydropteroate. 6-(Hydroxymethyl)-7,8-dihydropterin + 4-Aminobenzoate <=> Dihydropteroate + H2O (R03066, EC 2.5.1.15). Catalysed by dihydropteroate synthase: AURMO_00128.
10) From the product of step 8: 6-Hydroxymethyl-7,8-dihydropterin diphosphate => Dihydropteroate. 6-Hydroxymethyl-7,8-dihydropterin diphosphate + 4-Aminobenzoate <=> Diphosphate + Dihydropteroate (R03067, EC 2.5.1.15). Catalysed by dihydropteroate synthase: AURMO_00128.
11) Dihydropteroate => Dihydrofolate. ATP + Dihydropteroate + L-Glutamate <=> ADP + Orthophosphate + Dihydrofolate (R02237, EC 6.3.2.12, 6.3.2.17). Catalysed by dihydrofolate synthase / folylpolyglutamate synthase: AURMO_00937.
12) Dihydrofolate <=> Tetrahydrofolate. Reaction R00936 or R00939. No gene is listed for this step.

## Further reactions
- GTP => 2,5-Diamino-6-(5-phospho-D-ribosylamino)pyrimidin-4(3H)-one. GTP + 4 H2O <=> Formate + 2,5-Diamino-6-(5-phospho-D-ribosylamino)pyrimidin-4(3H)-one + 2 Orthophosphate (R00425, EC 3.5.4.25). Catalysed by 3,4-dihydroxy 2-butanone 4-phosphate synthase / GTP cyclohydrolase II: AURMO_00339.
- 7,8-Dihydroneopterin => 7,8-Dihydroxanthopterin. 7,8-Dihydroneopterin + Oxygen <=> 7,8-Dihydroxanthopterin + Formate + Glycolaldehyde (R11037, EC 1.13.11.81). Catalysed by 7,8-dihydroneopterin aldolase/epimerase/oxygenase: AURMO_00129.
- 7,8-Dihydroneopterin <=> 7,8-Dihydromonapterin (R11073, EC 5.1.99.8). Catalysed by 7,8-dihydroneopterin aldolase/epimerase/oxygenase: AURMO_00129.
- Tetrahydrofolate <=> THF-L-glutamate. ATP + Tetrahydrofolate + L-Glutamate <=> ADP + Orthophosphate + THF-L-glutamate (R00942, EC 6.3.2.17). Catalysed by dihydrofolate synthase / folylpolyglutamate synthase: AURMO_00937.
- Chorismate => 4-Amino-4-deoxychorismate. Chorismate + L-Glutamine <=> 4-Amino-4-deoxychorismate + L-Glutamate (R01716, EC 2.6.1.85). Catalysed by para-aminobenzoate synthetase component II: AURMO_01769; para-aminobenzoate synthetase component I: AURMO_00633.
- THF-polyglutamate <=> THF-polyglutamate. ATP + THF-polyglutamate(n) + L-Glutamate <=> ADP + Orthophosphate + THF-polyglutamate(n+1) (R04241, EC 6.3.2.17). Catalysed by dihydrofolate synthase / folylpolyglutamate synthase: AURMO_00937.

This pathway is Folate biosynthesis - Aurantimicrobium photophilum.
KEGG pathway aum00790
Class: Metabolism > Metabolism of cofactors and vitamins
